MapMan bin: Cell wall organisation > sporopollenin > exine wall formation > exine patterning factor (DEX1)
Species: Capsicum annuum
Database: MapMan bin assignment (PLAZA 5.0)
Identifier: 21.8.3.1
Parent bin: Cell wall organisation > sporopollenin > exine wall formation

Genes assigned to this bin (2):
- CAN.G355.19
- CAN.G1297.2
